A KEGG organism pathway
Organism: Phocaeicola vulgatus (Prokaryotes > Bacteria > Bacteroidota > Phocaeicola)
Derived from the reference map by orthology, which does not show that the pathway is active here.

[Reactions]
L-Selenocysteine => L-Alanine + Hydrogen selenide. L-Selenocysteine + Reduced acceptor <=> Hydrogen selenide + L-Alanine + Acceptor (R03599, EC 4.4.1.16). Catalysed by cysteine desulfurase / selenocysteine lyase: BVU_1360.
Selenate => Adenylyl selenate. ATP + Selenate <=> Diphosphate + Adenylyl selenate (R04929, EC 2.7.7.4). Catalysed by sulfate adenylyltransferase subunit 1: BVU_0416; sulfate adenylyltransferase subunit 2: BVU_0417.
L-Selenocystathionine => Selenohomocysteine. L-Selenocystathionine + H2O <=> Selenohomocysteine + Ammonia + Pyruvate (R04941, EC 4.4.1.13). Catalysed by cysteine-S-conjugate beta-lyase: BVU_2066, BVU_4180.
Selenohomocysteine => L-Selenomethionine. Selenohomocysteine + 5-Methyltetrahydropteroyltri-L-glutamate <=> L-Selenomethionine + Tetrahydropteroyltri-L-glutamate (R09365, EC 2.1.1.13). Catalysed by 5-methyltetrahydrofolate--homocysteine methyltransferase: BVU_2528.
L-Selenomethionine => Selenomethionyl-tRNA(Met). ATP + L-Selenomethionine + tRNA(Met) <=> AMP + Diphosphate + Selenomethionyl-tRNA(Met) (R04773, EC 6.1.1.10). Catalysed by methionyl-tRNA synthetase: BVU_0882.
Selenite => Hydrogen selenide. Hydrogen selenide + 3 NADP+ + 3 H2O <=> Selenite + 3 NADPH + 5 H+ (R03596, EC 1.8.1.9). Catalysed by thioredoxin reductase (NADPH): BVU_3628.
Methylselenic acid => Methaneselenol. 2 NADPH + 2 H+ + Methylselenic acid <=> 2 NADP+ + 2 H2O + Methaneselenol (R09372, EC 1.8.1.9). Catalysed by thioredoxin reductase (NADPH): BVU_3628.

Name of this pathway: Selenocompound metabolism - Phocaeicola vulgatus
KEGG pathway bvu00450
Class: Metabolism > Metabolism of other amino acids
